# RNA processing > RNA modification > thiolation > CTU1-URM1 pathway > CTU1-CTU2 tRNA thiouridylase complex

Organism: Musa acuminata
Source: MapMan bin assignment (PLAZA 5.0)

RNA processing > RNA modification > thiolation > CTU1-URM1 pathway > CTU1-CTU2 tRNA thiouridylase complex > component CTU1 (1):
Ma07_g04070

RNA processing > RNA modification > thiolation > CTU1-URM1 pathway > CTU1-CTU2 tRNA thiouridylase complex > component CTU2 (1):
Ma02_g18880

Identifier: 16.5.5.1.4
Parent bin: RNA processing > RNA modification > thiolation > CTU1-URM1 pathway
Child terms with annotated genes: RNA processing > RNA modification > thiolation > CTU1-URM1 pathway > CTU1-CTU2 tRNA thiouridylase complex > component CTU1 (1); RNA processing > RNA modification > thiolation > CTU1-URM1 pathway > CTU1-CTU2 tRNA thiouridylase complex > component CTU2 (1)
